Organism: Sulfurospirillum barnesii SES-3. Proteins placed by automatic annotation (unreviewed entries).

Member: preQ1 synthase (EC 1.7.1.13). Genes: queF (Sulba_0005, I3XTR7)
  7-aminomethyl-7-carbaguanine + 2 NADP(+) = 7-cyano-7-carbaguanine + 2 NADPH + 3 H(+) [RHEA:13409]
Member: tRNA-guanosine(34) preQ1 transglycosylase (EC 2.4.2.29). Genes: tgt (Sulba_1339, I3XXF5)
  7-aminomethyl-7-carbaguanine + guanosine(34) in tRNA = 7-aminomethyl-7-carbaguanosine(34) in tRNA + guanine [RHEA:24104]
Member: epoxyqueuosine reductase (EC 1.17.99.6). Genes: queH (Sulba_0200, I3XUA3)
  epoxyqueuosine(34) in tRNA + AH2 = queuosine(34) in tRNA + A + H2O [RHEA:32159]

Pathway: tRNA-queuosine biosynthesis (trna modification) in Sulfurospirillum barnesii SES-3.
